Organism: Eucalyptus grandis
Source: MapMan bin assignment (PLAZA 5.0)

Genes assigned to this bin (4):
LOC104453944, LOC104453945, LOC104453946, LOC104456460

MapMan bin: RNA processing > RNA modification > tRNA-derived fragment biogenesis > T2-type RNase (RNS)
Identifier: 16.5.11.1
Parent bin: RNA processing > RNA modification > tRNA-derived fragment biogenesis
